EMBL GEMs Globicatella sulfidifaciens DSM 15739: Alanine and Aspartate Metabolism
Organism: Globicatella sulfidifaciens DSM 15739
3 reactions and 2 genes.
The model file names no subsystems; reactions are grouped by the subsystem or pathway that their identifiers have in BiGG, VMH, KEGG or MetaCyc, so a group may be only a fragment of its pathway.

- L-Alanine ⇌ D-Alanine in the cytosol. Alanine racemase (EC 5.1.1.1), encoded by WP_078755529.1.
- 2-Oxoglutarate + L-Alanine ⇌ L-Glutamate + Pyruvate in the cytosol. L-alanine transaminase (EC 2.6.1.2), encoded by WP_078756446.1.
- L-Alanine + Oxaloacetate ⇌ L-Aspartate + Pyruvate in the cytosol. E L-alanine-alpha-keto acid aminotransferase (EC 2.6.1.12), no gene assigned.